Glycolysis / Gluconeogenesis in Alloscardovia macacae UMA81212
Subsystem of EMBL GEMs Alloscardovia macacae UMA81212, a genome-scale metabolic model of Alloscardovia macacae UMA81212. It holds 17 reactions and 21 genes.
The model file names no subsystems; reactions are grouped by the subsystem or pathway that their identifiers have in BiGG, VMH, KEGG or MetaCyc, so a group may be only a fragment of its pathway.

- Ethanol + NADP+ <=> Acetaldehyde + H+ + NADPH in the cytosol. Alcohol dehydrogenase (ethanol, NADP) (EC 1.1.1.1, 1.1.1.184, 1.1.1.2), encoded by WP_086107166.1.
- D-Glycerate 2-phosphate <=> H2O + Phosphoenolpyruvate in the cytosol. Enolase (EC 4.2.1.11), encoded by WP_086106251.1.
- ADP + H+ + Phosphoenolpyruvate => ATP + Pyruvate in the cytosol. Pyruvate kinase (EC 2.7.1.40), encoded by WP_086106274.1.
- L-Lactate + NAD+ <=> H+ + NADH + Pyruvate in the cytosol. L-lactate dehydrogenase (EC 1.1.1.27), encoded by WP_086107111.1.
- D-Fructose 1,6-bisphosphate <=> Dihydroxyacetone phosphate + Glyceraldehyde 3-phosphate in the cytosol. Fructose-bisphosphate aldolase (EC 4.1.2.13), encoded by WP_086107172.1.
- Dihydroxyacetone phosphate <=> Glyceraldehyde 3-phosphate in the cytosol. Triose-phosphate isomerase (EC 5.3.1.1), encoded by WP_086105796.1 or WP_086105797.1.
- Glyceraldehyde 3-phosphate + NAD+ + Phosphate <=> 3-Phospho-D-glyceroyl phosphate + H+ + NADH in the cytosol. Glyceraldehyde-3-phosphate dehydrogenase (EC 1.2.1.59), encoded by WP_086107116.1.
- 3-Phospho-D-glycerate + ATP <=> 3-Phospho-D-glyceroyl phosphate + ADP in the cytosol. Phosphoglycerate kinase (EC 2.7.2.3), encoded by WP_086105796.1.
- D-Fructose 1,6-bisphosphate + H2O => D-Fructose 6-phosphate + Phosphate in the cytosol. Fructose-bisphosphatase (EC 3.1.3.11), encoded by WP_086106996.1.
- D-Glucose 6-phosphate <=> D-Fructose 6-phosphate in the cytosol. Glucose-6-phosphate isomerase (EC 5.3.1.9), encoded by WP_086106724.1.
- ATP + D-Glucose => ADP + D-Glucose 6-phosphate + H+ in the cytosol. Hexokinase (D-glucose:ATP) (EC 2.7.1.2), encoded by WP_086105928.1 or WP_086106052.1.
- D-Glycerate 2-phosphate <=> 3-Phospho-D-glycerate in the cytosol. Phosphoglycerate mutase (EC 5.4.2.12), encoded by WP_086105789.1 or WP_086106752.1 or WP_086106951.1 or WP_086107079.1.
- Glycogen => Branching glycogen in the cytosol. 1,4-alpha-glucan branching enzyme (glycogen -> bglycogen) (EC 2.4.1.18), encoded by WP_086106246.1.
- Branching glycogen => Glycogen in the cytosol. Glycogen debranching enzyme (bglycogen -> glycogen) (EC 2.4.1.18), no gene assigned.
- Glycogen + Phosphate => D-Glucose 1-phosphate in the cytosol. Glycogen phosphorylase, encoded by WP_086106246.1 or WP_086106284.1.
- ATP + D-Glucose 1-phosphate + H+ => ADPglucose + Diphosphate in the cytosol. Glucose-1-phosphate adenylyltransferase (EC 2.7.7.27), encoded by WP_086106247.1 or WP_086106248.1.
- ADPglucose => ADP + Glycogen + H+ in the cytosol. Glycogen synthase (ADPGlc) (EC 2.4.1.21), encoded by WP_086106249.1.

Genes: WP_086107166.1, WP_086106251.1, WP_086107172.1, WP_086106996.1, WP_086107116.1, WP_086106246.1, WP_086106284.1, WP_086106249.1, WP_086106247.1, WP_086106248.1, WP_086105928.1, WP_086106052.1, WP_086107111.1, WP_086106724.1, WP_086105796.1, WP_086105789.1, WP_086106752.1, WP_086106951.1, WP_086107079.1, WP_086106274.1, WP_086105797.1